Mitophagy - yeast in Saccharomyces eubayanus
Subsystem of ecModel_batch_improved (Yeast-Species-GEMs, ec_Saccharomyces_eubayanus_GEM), a genome-scale metabolic model of Saccharomyces eubayanus. It holds 16 reactions and 1 gene.

- ATP + 1-phosphatidyl-1D-myo-inositol 4-phosphate (1-16:0, 2-16:1) => ADP + H+ + 1-phosphatidyl-1D-myo-inositol 4,5-bisphosphate (1-16:0, 2-16:1) in the nucleus. PI 4-P 5-kinase (1-16:0, 2-16:1), nucleus (EC 2.7.1.68), encoded by A0A0L8RPF0_SACEU.
- ATP + 1-phosphatidyl-1D-myo-inositol 4-phosphate (1-16:1, 2-16:1) => ADP + H+ + 1-phosphatidyl-1D-myo-inositol 4,5-bisphosphate (1-16:1, 2-16:1) in the nucleus. PI 4-P 5-kinase (1-16:1, 2-16:1), nucleus (EC 2.7.1.68), encoded by A0A0L8RPF0_SACEU.
- ATP + 1-phosphatidyl-1D-myo-inositol 4-phosphate (1-18:0, 2-16:1) => ADP + H+ + 1-phosphatidyl-1D-myo-inositol 4,5-bisphosphate (1-18:0, 2-16:1) in the nucleus. PI 4-P 5-kinase (1-18:0, 2-16:1), nucleus (EC 2.7.1.68), encoded by A0A0L8RPF0_SACEU.
- ATP + 1-phosphatidyl-1D-myo-inositol 4-phosphate (1-18:1, 2-16:1) => ADP + H+ + 1-phosphatidyl-1D-myo-inositol 4,5-bisphosphate (1-18:1, 2-16:1) in the nucleus. PI 4-P 5-kinase (1-18:1, 2-16:1), nucleus (EC 2.7.1.68), encoded by A0A0L8RPF0_SACEU.
- ATP + 1-phosphatidyl-1D-myo-inositol 4-phosphate (1-16:0, 2-18:1) => ADP + H+ + 1-phosphatidyl-1D-myo-inositol 4,5-bisphosphate (1-16:0, 2-18:1) in the nucleus. PI 4-P 5-kinase (1-16:0, 2-18:1), nucleus (EC 2.7.1.68), encoded by A0A0L8RPF0_SACEU.
- ATP + 1-phosphatidyl-1D-myo-inositol 4-phosphate (1-16:1, 2-18:1) => ADP + H+ + 1-phosphatidyl-1D-myo-inositol 4,5-bisphosphate (1-16:1, 2-18:1) in the nucleus. PI 4-P 5-kinase (1-16:1, 2-18:1), nucleus (EC 2.7.1.68), encoded by A0A0L8RPF0_SACEU.
- ATP + 1-phosphatidyl-1D-myo-inositol 4-phosphate (1-18:0, 2-18:1) => ADP + H+ + 1-phosphatidyl-1D-myo-inositol 4,5-bisphosphate (1-18:0, 2-18:1) in the nucleus. PI 4-P 5-kinase (1-18:0, 2-18:1), nucleus (EC 2.7.1.68), encoded by A0A0L8RPF0_SACEU.
- ATP + 1-phosphatidyl-1D-myo-inositol 4-phosphate (1-18:1, 2-18:1) => ADP + H+ + 1-phosphatidyl-1D-myo-inositol 4,5-bisphosphate (1-18:1, 2-18:1) in the nucleus. PI 4-P 5-kinase (1-18:1, 2-18:1), nucleus (EC 2.7.1.68), encoded by A0A0L8RPF0_SACEU.
- ATP + 1-phosphatidyl-1D-myo-inositol 4-phosphate (1-16:0, 2-16:1) => H+ + ADP + 1-phosphatidyl-1D-myo-inositol 4,5-bisphosphate (1-16:0, 2-16:1) in the cell envelope. PI 4-P 5-kinase (1-16:0, 2-16:1), cell envelope (EC 2.7.1.68), encoded by A0A0L8RPF0_SACEU.
- ATP + 1-phosphatidyl-1D-myo-inositol 4-phosphate (1-16:1, 2-16:1) => H+ + ADP + 1-phosphatidyl-1D-myo-inositol 4,5-bisphosphate (1-16:1, 2-16:1) in the cell envelope. PI 4-P 5-kinase (1-16:1, 2-16:1), cell envelope (EC 2.7.1.68), encoded by A0A0L8RPF0_SACEU.
- ATP + 1-phosphatidyl-1D-myo-inositol 4-phosphate (1-18:0, 2-16:1) => H+ + ADP + 1-phosphatidyl-1D-myo-inositol 4,5-bisphosphate (1-18:0, 2-16:1) in the cell envelope. PI 4-P 5-kinase (1-18:0, 2-16:1), cell envelope (EC 2.7.1.68), encoded by A0A0L8RPF0_SACEU.
- ATP + 1-phosphatidyl-1D-myo-inositol 4-phosphate (1-18:1, 2-16:1) => H+ + ADP + 1-phosphatidyl-1D-myo-inositol 4,5-bisphosphate (1-18:1, 2-16:1) in the cell envelope. PI 4-P 5-kinase (1-18:1, 2-16:1), cell envelope (EC 2.7.1.68), encoded by A0A0L8RPF0_SACEU.
- ATP + 1-phosphatidyl-1D-myo-inositol 4-phosphate (1-16:0, 2-18:1) => H+ + ADP + 1-phosphatidyl-1D-myo-inositol 4,5-bisphosphate (1-16:0, 2-18:1) in the cell envelope. PI 4-P 5-kinase (1-16:0, 2-18:1), cell envelope (EC 2.7.1.68), encoded by A0A0L8RPF0_SACEU.
- ATP + 1-phosphatidyl-1D-myo-inositol 4-phosphate (1-16:1, 2-18:1) => H+ + ADP + 1-phosphatidyl-1D-myo-inositol 4,5-bisphosphate (1-16:1, 2-18:1) in the cell envelope. PI 4-P 5-kinase (1-16:1, 2-18:1), cell envelope (EC 2.7.1.68), encoded by A0A0L8RPF0_SACEU.
- ATP + 1-phosphatidyl-1D-myo-inositol 4-phosphate (1-18:0, 2-18:1) => H+ + ADP + 1-phosphatidyl-1D-myo-inositol 4,5-bisphosphate (1-18:0, 2-18:1) in the cell envelope. PI 4-P 5-kinase (1-18:0, 2-18:1), cell envelope (EC 2.7.1.68), encoded by A0A0L8RPF0_SACEU.
- ATP + 1-phosphatidyl-1D-myo-inositol 4-phosphate (1-18:1, 2-18:1) => H+ + ADP + 1-phosphatidyl-1D-myo-inositol 4,5-bisphosphate (1-18:1, 2-18:1) in the cell envelope. PI 4-P 5-kinase (1-18:1, 2-18:1), cell envelope (EC 2.7.1.68), encoded by A0A0L8RPF0_SACEU.